Organism: Gossypium hirsutum
Source: MapMan bin assignment (PLAZA 5.0) (part 2 of 5)

Transcriptional regulation, continued:
Gohir.D02G044600, Gohir.A08G231300, Gohir.D11G217800, Gohir.A10G101660, Gohir.D04G082200, Gohir.D11G105900, Gohir.D12G124700, Gohir.D10G043432, Gohir.D13G075600, Gohir.A12G079100, Gohir.D12G216100, Gohir.D08G207500, Gohir.A13G180600, Gohir.A09G151300, Gohir.D10G065300, Gohir.D07G118000, Gohir.A06G190750, Gohir.A03G106100, Gohir.A10G238400, Gohir.D04G049450, Gohir.A09G213676, Gohir.A04G121926, Gohir.A05G023300, Gohir.D12G017900, Gohir.D12G226700,
Gohir.A13G061100, Gohir.A05G120100, Gohir.D08G061100, Gohir.A04G057800, Gohir.A06G133100, Gohir.A10G200600, Gohir.D06G071000, Gohir.D12G180800, Gohir.D07G178100, Gohir.D11G080800, Gohir.A11G314100, Gohir.D12G076700, Gohir.A05G036500, Gohir.D04G163200, Gohir.A09G097633, Gohir.D13G022300, Gohir.A08G083800, Gohir.A12G069200, Gohir.A06G108800, Gohir.A12G242600, Gohir.A12G261900, Gohir.A06G026400, Gohir.D07G023500, Gohir.A07G201400, Gohir.D09G162800,
Gohir.A07G212300, Gohir.D09G007300, Gohir.A02G000500, Gohir.A12G104200, Gohir.D08G252000, Gohir.D05G179300, Gohir.D09G088200, Gohir.A09G077300, Gohir.A07G027750, Gohir.D12G241600, Gohir.A11G078400, Gohir.D04G172520, Gohir.D11G179900, Gohir.D07G197700, Gohir.A11G191300, Gohir.D06G086300, Gohir.A09G099300, Gohir.D05G020000, Gohir.D07G175900, Gohir.A11G155900, Gohir.D07G005800, Gohir.A02G127000, Gohir.D01G047700, Gohir.A07G067900, Gohir.A05G311400,
Gohir.D11G093000, Gohir.A07G023600, Gohir.A05G094400, Gohir.A09G113500, Gohir.D13G109300, Gohir.A09G243700, Gohir.D12G247500, Gohir.A05G274400, Gohir.D01G023514, Gohir.D08G035200, Gohir.A11G219000, Gohir.A06G211201, Gohir.A10G070500, Gohir.A11G081000, Gohir.D04G044500, Gohir.A09G008900, Gohir.D11G123000, Gohir.A05G307000, Gohir.A01G071500, Gohir.D11G346100, Gohir.A02G095700, Gohir.D01G056875, Gohir.A03G213500, Gohir.A06G179000, Gohir.D11G100900,
Gohir.D07G103600, Gohir.A06G024400, Gohir.D03G087700, Gohir.D13G005300, Gohir.A05G193000, Gohir.A05G119500, Gohir.D11G035200, Gohir.D11G314050, Gohir.D13G087200, Gohir.A06G092500, Gohir.A07G160800, Gohir.A02G075900, Gohir.D13G019650, Gohir.A07G230400, Gohir.A01G122666, Gohir.D02G005500, Gohir.D05G040400, Gohir.D01G206600, Gohir.D04G041800, Gohir.D10G250300, Gohir.A05G035100, Gohir.D07G137900, Gohir.A07G018600, Gohir.A06G148900, Gohir.A08G117300,
Gohir.A05G247400, Gohir.A05G188900, Gohir.D11G283600, Gohir.D03G057400, Gohir.D08G124200, Gohir.D09G094900, Gohir.A12G084100, Gohir.A02G160000, Gohir.A07G135300, Gohir.A12G266351, Gohir.A13G065500, Gohir.D05G010500, Gohir.A09G140700, Gohir.A11G081400, Gohir.A02G094200, Gohir.A03G204800, Gohir.A03G205000, Gohir.A01G039600, Gohir.D08G173450, Gohir.D05G359800, Gohir.A05G190100, Gohir.A10G179600, Gohir.D09G008300, Gohir.D03G129500, Gohir.A01G066700,
Gohir.A09G047900, Gohir.D10G018100, Gohir.A11G146650, Gohir.A05G068000, Gohir.D05G070900, Gohir.A08G141500, Gohir.A08G216900, Gohir.D06G041200, Gohir.D01G202000, Gohir.A05G220300, Gohir.A10G138300, Gohir.D11G126900, Gohir.A06G039900, Gohir.D09G138200, Gohir.D11G030400, Gohir.D04G114000, Gohir.A11G102300, Gohir.A05G259000, Gohir.A05G212850, Gohir.A12G043480, Gohir.D08G026600, Gohir.A02G012600, Gohir.D08G202300, Gohir.D02G174100, Gohir.D09G091966,
Gohir.D08G157200, Gohir.A04G145700, Gohir.A07G221500, Gohir.A03G130500, Gohir.D12G174100, Gohir.D10G235832, Gohir.A06G096700, Gohir.D02G087600, Gohir.D11G212450, Gohir.A06G163400, Gohir.A07G198750, Gohir.D08G254566, Gohir.A06G078400, Gohir.A06G065650, Gohir.A12G080000, Gohir.D12G122900, Gohir.D05G024800, Gohir.A12G124300, Gohir.D05G039000, Gohir.D05G276000, Gohir.A09G086100, Gohir.A05G067900, Gohir.D12G170700, Gohir.A08G187900, Gohir.D01G125300,
Gohir.D07G116800, Gohir.D02G040400, Gohir.D01G129300, Gohir.A03G155300, Gohir.D06G210133, Gohir.D08G219200, Gohir.D05G271250, Gohir.D03G042000, Gohir.D07G011700, Gohir.D05G162600, Gohir.D04G116400, Gohir.D11G111500, Gohir.A05G105500, Gohir.D03G034200, Gohir.A11G030701, Gohir.A06G183900, Gohir.A03G001425, Gohir.D12G143700, Gohir.D05G086100, Gohir.A05G034800, Gohir.D09G170800, Gohir.D03G003000, Gohir.A06G149900, Gohir.D12G273200, Gohir.D13G223800,
Gohir.A10G003800, Gohir.D01G191100, Gohir.A09G198500, Gohir.D13G066800, Gohir.D07G191900, Gohir.A09G096500, Gohir.D05G344700, Gohir.A07G066500, Gohir.D13G003000, Gohir.A12G240400, Gohir.D11G052700, Gohir.A05G018950, Gohir.D09G133950, Gohir.D11G249900, Gohir.D05G312500, Gohir.D02G176400, Gohir.D03G023800, Gohir.D04G163000, Gohir.D11G014200, Gohir.A12G121400, Gohir.A11G227600, Gohir.D08G137300, Gohir.A12G207600, Gohir.A05G241100, Gohir.D04G092316,
Gohir.A12G241200, Gohir.D10G087600, Gohir.D09G205300, Gohir.A08G220600, Gohir.D13G146900, Gohir.D05G194700, Gohir.D09G244400, Gohir.A06G135100, Gohir.D11G263800, Gohir.D11G201500, Gohir.A07G143800, Gohir.D07G167500, Gohir.D01G215400, Gohir.A12G162100, Gohir.A06G062901, Gohir.A01G201200, Gohir.D10G118200, Gohir.A03G006800, Gohir.A03G122600, Gohir.A11G148900, Gohir.D13G019101, Gohir.A04G060600, Gohir.A10G028600, Gohir.A01G184500, Gohir.D05G028900,
Gohir.D02G013200, Gohir.A01G132100, Gohir.D13G063400, Gohir.A11G108200, Gohir.A09G205300, Gohir.D12G151700, Gohir.A05G309500, Gohir.D13G047900, Gohir.D06G167300, Gohir.D13G158900, Gohir.A12G260400, Gohir.A11G039500, Gohir.D04G142600, Gohir.A02G023300, Gohir.A12G095200, Gohir.A02G061700, Gohir.A05G405750, Gohir.D06G064250, Gohir.A10G224760, Gohir.D07G109700, Gohir.D11G041800, Gohir.A09G019350, Gohir.D13G220200, Gohir.A08G245000, Gohir.A07G178300,
Gohir.D04G131000, Gohir.A04G110800, Gohir.A03G153300, Gohir.A01G202700, Gohir.A05G330901, Gohir.D04G144600, Gohir.D07G217200, Gohir.D02G114101, Gohir.D06G215300, Gohir.D05G243500, Gohir.A05G305100, Gohir.D08G095000, Gohir.A02G132701, Gohir.D01G196300, Gohir.D07G019900, Gohir.D08G165100, Gohir.D01G146800, Gohir.A12G101966, Gohir.A05G345700, Gohir.D11G336800, Gohir.D02G139500, Gohir.A05G165000, Gohir.D07G048100, Gohir.A04G082600, Gohir.D09G086200,
Gohir.D11G031100, Gohir.D06G052500, Gohir.D11G049400, Gohir.D03G015100, Gohir.D02G213700, Gohir.D13G049800, Gohir.A10G052400, Gohir.A11G103700, Gohir.A12G269100, Gohir.A07G085100, Gohir.D12G030200, Gohir.A13G146600, Gohir.D08G114300, Gohir.D02G126300, Gohir.A11G118100, Gohir.D08G213300, Gohir.A03G043700, Gohir.A12G043250, Gohir.A05G167800, Gohir.D04G123500, Gohir.A13G106466, Gohir.D06G137100, Gohir.D07G138800, Gohir.A05G262000, Gohir.D05G306300,
Gohir.D02G126800, Gohir.A05G179000, Gohir.A01G217900, Gohir.A13G119600, Gohir.D02G235000, Gohir.A03G080500, Gohir.D12G256300, Gohir.D09G181700, Gohir.D09G193700, Gohir.A06G053500, Gohir.D08G008900, Gohir.D05G298400, Gohir.A04G061400, Gohir.A12G153000, Gohir.D09G243966, Gohir.A11G029981, Gohir.D08G106800, Gohir.A13G027500, Gohir.D09G103200, Gohir.A11G070600, Gohir.A06G027000, Gohir.D06G001300, Gohir.D10G033700, Gohir.D06G040800, Gohir.A05G030700,
Gohir.D03G173625, Gohir.D01G112400, Gohir.A12G104650, Gohir.D12G082000, Gohir.A11G181800, Gohir.A09G183600, Gohir.D07G210600, Gohir.A11G280600, Gohir.A03G009600, Gohir.D10G182100, Gohir.A01G176300, Gohir.A13G180000, Gohir.D12G265600, Gohir.A13G058400, Gohir.D03G010300, Gohir.D06G086966, Gohir.D12G056900, Gohir.D05G088100, Gohir.D05G377700, Gohir.D03G156200, Gohir.A07G011900, Gohir.A02G164100, Gohir.A13G174100, Gohir.D07G207300, Gohir.A03G014800,
Gohir.A04G118660, Gohir.A03G210300, Gohir.A12G218400, Gohir.A01G126500, Gohir.D08G199100, Gohir.D07G069800, Gohir.A09G028900, Gohir.D05G059800, Gohir.A05G059200, Gohir.D11G104500, Gohir.A11G116000, Gohir.D13G035100, Gohir.D06G043700, Gohir.A03G183000, Gohir.A10G228100, Gohir.A07G050801, Gohir.D08G273600, Gohir.D05G121600, Gohir.A09G240900, Gohir.A06G151100, Gohir.D07G203400, Gohir.A04G094600, Gohir.A07G192200, Gohir.D05G052400, Gohir.D11G097300,
Gohir.A02G044500, Gohir.A07G078950, Gohir.D09G163600, Gohir.A09G072400, Gohir.D07G004500, Gohir.A10G216833, Gohir.D05G129200, Gohir.A11G037000, Gohir.D12G067400, Gohir.A05G342200, Gohir.A08G190400, Gohir.A12G062500, Gohir.A05G078000, Gohir.A06G085300, Gohir.D02G130400, Gohir.A11G248500, Gohir.D01G099400, Gohir.D11G181000, Gohir.D13G030866, Gohir.D01G159500, Gohir.A10G088200, Gohir.A11G038500, Gohir.A12G190000, Gohir.D10G005800, Gohir.A10G027400,
Gohir.D02G084200, Gohir.D08G201300, Gohir.A03G171400, Gohir.D07G170100, Gohir.A04G047900, Gohir.D02G169400, Gohir.A08G058766, Gohir.D01G081900, Gohir.D02G078000, Gohir.D03G089800, Gohir.D08G151700, Gohir.D05G157250, Gohir.A04G052600, Gohir.A11G112300, Gohir.D12G226900, Gohir.D07G055300, Gohir.D01G203000, Gohir.D06G021900, Gohir.D05G222600, Gohir.D12G269500, Gohir.D12G144300, Gohir.D09G029600, Gohir.A05G081300, Gohir.A08G027000, Gohir.D03G022800,
Gohir.A10G046800, Gohir.A06G204700, Gohir.D11G331000, Gohir.D07G154500, Gohir.A05G404200, Gohir.D09G077300, Gohir.D05G263900, Gohir.D08G220100, Gohir.D06G135300, Gohir.A08G082600, Gohir.D10G003800, Gohir.A11G034200, Gohir.A07G133500, Gohir.D06G181000, Gohir.A05G333000, Gohir.A03G150800, Gohir.A03G060000, Gohir.D08G237200, Gohir.D05G142600, Gohir.A02G018600, Gohir.A08G215500, Gohir.D13G115100, Gohir.D13G076000, Gohir.D10G105300, Gohir.D05G225950,
Gohir.D10G063600, Gohir.D07G070900, Gohir.A08G182100, Gohir.A05G134900, Gohir.D12G158000, Gohir.A05G278400, Gohir.D11G156340, Gohir.A08G111000, Gohir.A11G246200, Gohir.D12G105000, Gohir.D11G044700, Gohir.A04G022900, Gohir.A01G214500, Gohir.D13G149400, Gohir.A04G009600, Gohir.A08G072100, Gohir.A05G057900, Gohir.D05G163600, Gohir.A12G184600, Gohir.A05G108500, Gohir.A10G115200, Gohir.D09G151500, Gohir.D05G108650, Gohir.D10G001200, Gohir.D10G140700,
Gohir.D10G180100, Gohir.D12G174000, Gohir.D13G134800, Gohir.A01G136700, Gohir.D12G118100, Gohir.A02G168600, Gohir.A06G211200, Gohir.D11G347900, Gohir.A12G207800, Gohir.A02G106800, Gohir.D06G008400, Gohir.D02G176800, Gohir.A13G058601, Gohir.D04G135200, Gohir.D05G275800, Gohir.A11G304900, Gohir.D13G179800, Gohir.D06G034800, Gohir.A03G135000, Gohir.D07G063500, Gohir.1Z049468, Gohir.A10G126000, Gohir.A10G131400, Gohir.A05G373800, Gohir.A08G172200,
Gohir.A08G120800, Gohir.D12G108450, Gohir.D13G174100, Gohir.D12G272900, Gohir.D08G049800, Gohir.D12G195600, Gohir.D04G049800, Gohir.D10G104700, Gohir.D07G154700, Gohir.D03G171200, Gohir.A06G054300, Gohir.D07G185300, Gohir.D11G041300, Gohir.D08G071400, Gohir.A12G092100, Gohir.A03G071300, Gohir.A04G101500, Gohir.D12G235600, Gohir.A12G119500, Gohir.A01G072800, Gohir.A05G257900, Gohir.D13G212500, Gohir.D11G026500, Gohir.A12G114800, Gohir.A10G027200,
Gohir.A02G141200, Gohir.D09G226150, Gohir.D01G047600, Gohir.D06G112800, Gohir.A11G325200, Gohir.D09G146400, Gohir.D13G136500, Gohir.D12G222300, Gohir.D12G225800, Gohir.A01G071033, Gohir.D02G169800, Gohir.A05G048000, Gohir.D06G115696, Gohir.D13G035200, Gohir.D05G296700, Gohir.A11G066400, Gohir.A02G160400, Gohir.D11G082200, Gohir.A02G148600, Gohir.A05G050800, Gohir.A02G082500, Gohir.D11G105200, Gohir.A05G366000, Gohir.D09G103400, Gohir.D13G166000,
Gohir.D12G064300, Gohir.D06G206400, Gohir.D06G084600, Gohir.A07G154900, Gohir.A11G065350, Gohir.D12G136600, Gohir.D10G127100, Gohir.A06G033400, Gohir.A02G130100, Gohir.A13G222800, Gohir.D09G086300, Gohir.A13G093000, Gohir.A07G036400, Gohir.A05G020700, Gohir.A11G266200, Gohir.A07G191400, Gohir.A05G184500, Gohir.D03G030000, Gohir.A03G116300, Gohir.A03G172700, Gohir.A13G214600, Gohir.A13G018650, Gohir.D10G103700, Gohir.D09G028400, Gohir.D10G027800,
Gohir.A04G082100, Gohir.D07G218200, Gohir.D07G191100, Gohir.D05G178700, Gohir.D04G091400, Gohir.A01G175700, Gohir.D10G112600, Gohir.A01G080700, Gohir.D12G050901, Gohir.D10G173600, Gohir.A12G043720, Gohir.D05G006600, Gohir.D11G112700, Gohir.D12G209600, Gohir.A02G107301, Gohir.D07G002900, Gohir.A13G148200, Gohir.D06G035600, Gohir.D09G111400, Gohir.D06G164400, Gohir.D11G228800, Gohir.D02G087500, Gohir.D10G174700, Gohir.A08G139500, Gohir.A04G074900,
Gohir.D06G031800, Gohir.D11G084000, Gohir.A07G002650, Gohir.A11G275700, Gohir.D10G251400, Gohir.A07G030900, Gohir.D09G062500, Gohir.D05G340800, Gohir.D05G084300, Gohir.A04G070800, Gohir.A11G221100, Gohir.A12G064300, Gohir.D03G156100, Gohir.D01G146100, Gohir.D06G197700, Gohir.A12G094700, Gohir.A05G117100, Gohir.D10G027600, Gohir.A11G322800, Gohir.D12G006000, Gohir.D02G128800, Gohir.A11G048900, Gohir.D08G097200, Gohir.A02G163900, Gohir.D01G058400,
Gohir.D13G152134, Gohir.A11G028720, Gohir.D07G017200, Gohir.A03G001100, Gohir.A05G007800, Gohir.D10G142275, Gohir.A06G078900, Gohir.D05G031700, Gohir.A12G260900, Gohir.A09G149200, Gohir.A13G189500, Gohir.A08G095300, Gohir.A09G037800, Gohir.A09G007900, Gohir.D03G064000, Gohir.A03G123700, Gohir.A04G023900, Gohir.A09G019100, Gohir.A12G024200, Gohir.D10G237600, Gohir.A09G236500, Gohir.D08G151500, Gohir.A11G101500, Gohir.D06G004800, Gohir.D02G148400,
Gohir.A07G167200, Gohir.A05G204200, Gohir.A01G007950, Gohir.A12G208200, Gohir.A04G065700, Gohir.D05G059500, Gohir.A03G000036, Gohir.D05G309100, Gohir.D02G182400, Gohir.D05G135800, Gohir.A03G087300, Gohir.A12G060400, Gohir.A09G234950, Gohir.D01G088600, Gohir.D05G248900, Gohir.A12G224200, Gohir.D01G178966, Gohir.A11G327700, Gohir.A09G156000, Gohir.D08G232500, Gohir.A05G153600, Gohir.A08G189100, Gohir.A01G087100, Gohir.A09G226400, Gohir.D12G119000,
Gohir.D06G186400, Gohir.A03G118000, Gohir.A07G088200, Gohir.A01G083800, Gohir.D13G028900, Gohir.A12G233300, Gohir.D08G193400, Gohir.D05G334900, Gohir.D08G195900, Gohir.A11G101300, Gohir.D09G159250, Gohir.D07G126500, Gohir.A08G167000, Gohir.D04G135800, Gohir.D10G098800, Gohir.D05G192600, Gohir.A05G232500, Gohir.D12G077900, Gohir.D12G074400, Gohir.D12G217900, Gohir.A05G167400, Gohir.D03G115300, Gohir.D07G173200, Gohir.D12G042700, Gohir.D11G041700,
Gohir.A12G139400, Gohir.A07G077600, Gohir.D03G040600, Gohir.A03G209800, Gohir.D11G038700, Gohir.A08G039700, Gohir.D03G171500, Gohir.D11G300200, Gohir.D08G222300, Gohir.D05G163400, Gohir.D01G004600, Gohir.A11G292200, Gohir.D11G327100, Gohir.A05G130100, Gohir.D03G135100, Gohir.D05G074666, Gohir.A02G164900, Gohir.D08G245200, Gohir.A05G264500, Gohir.D06G132800, Gohir.A13G011500, Gohir.D09G104500, Gohir.A04G094800, Gohir.A12G049500, Gohir.A05G157700,
Gohir.A05G100400, Gohir.D09G032500, Gohir.A09G140500, Gohir.D09G214200, Gohir.D08G263600, Gohir.A13G031300, Gohir.A09G117100, Gohir.A05G263400, Gohir.A05G204000, Gohir.D07G114500, Gohir.D08G054350, Gohir.D04G041900, Gohir.A09G240800, Gohir.A09G179000, Gohir.A01G003800, Gohir.A06G042900, Gohir.D11G092800, Gohir.D06G023100, Gohir.A01G101500, Gohir.D04G131300, Gohir.A10G153600, Gohir.D03G176500, Gohir.A10G214600, Gohir.D09G193050, Gohir.A10G221800,
Gohir.A05G211400, Gohir.D01G126800, Gohir.A07G134200, Gohir.A10G239200, Gohir.A06G026000, Gohir.A07G176800, Gohir.A08G102900, Gohir.D06G134700, Gohir.D12G098100, Gohir.D11G082900, Gohir.D03G006700, Gohir.A05G195100, Gohir.A08G133400, Gohir.A12G113500, Gohir.D04G047200, Gohir.A05G259800, Gohir.D02G113500, Gohir.A05G146200, Gohir.D13G236450, Gohir.D04G025600, Gohir.A04G110940, Gohir.D12G083300, Gohir.D07G023300, Gohir.A08G098700, Gohir.A12G082165,
Gohir.A09G125500, Gohir.D01G085625, Gohir.A12G214400, Gohir.A11G248400, Gohir.D06G115712, Gohir.A12G057200, Gohir.D09G094750, Gohir.D05G021500, Gohir.A12G149600, Gohir.A12G079700, Gohir.D12G076600, Gohir.A11G254450, Gohir.A09G016400, Gohir.D06G201900, Gohir.D01G194200, Gohir.A09G007800, Gohir.A01G141389, Gohir.D06G050000, Gohir.D08G188400, Gohir.D01G131200, Gohir.D11G261400, Gohir.D13G038100, Gohir.A03G102000, Gohir.D10G115700, Gohir.D06G071950,
Gohir.D02G198000, Gohir.D13G196600, Gohir.D02G095900, Gohir.D05G053400, Gohir.A05G159900, Gohir.D11G054000, Gohir.D10G106200, Gohir.A02G160300, Gohir.D07G202400, Gohir.A13G176100, Gohir.D03G016000, Gohir.A06G094200, Gohir.D09G220800, Gohir.D08G152100, Gohir.A08G182800, Gohir.A13G154200, Gohir.D11G037700, Gohir.D04G134100, Gohir.A13G217100, Gohir.A11G104000, Gohir.A09G048400, Gohir.A08G040700, Gohir.D04G069600, Gohir.D06G122200, Gohir.D11G186400,
Gohir.A05G374700, Gohir.D04G028151, Gohir.A07G063900, Gohir.D07G121800, Gohir.A01G195300, Gohir.A11G234000, Gohir.D07G217300, Gohir.D05G224000, Gohir.A12G117400, Gohir.A12G208700, Gohir.A11G240500, Gohir.D06G209900, Gohir.D02G205000, Gohir.A08G110900, Gohir.D08G159250, Gohir.D08G189400, Gohir.D07G199600, Gohir.A10G027100, Gohir.A13G230700, Gohir.D11G106700, Gohir.D09G199101, Gohir.A08G051300, Gohir.A05G241200, Gohir.D09G041000, Gohir.A10G224640,
Gohir.D11G033900, Gohir.D04G148000, Gohir.D11G240100, Gohir.D01G136800, Gohir.D12G119300, Gohir.A03G073100, Gohir.D04G005900, Gohir.D05G159900, Gohir.A05G023100, Gohir.A03G026000, Gohir.A05G261150, Gohir.D04G096000, Gohir.A07G212100, Gohir.D12G150400, Gohir.A12G081800, Gohir.D08G254700, Gohir.D08G154200, Gohir.A05G176400, Gohir.A07G201900, Gohir.D10G080600, Gohir.D05G265700, Gohir.A02G179300, Gohir.D06G173200, Gohir.A13G020300, Gohir.D10G225766,
Gohir.D12G112466, Gohir.A05G397800, Gohir.D01G042714, Gohir.A05G310400, Gohir.A08G049100, Gohir.A12G163800, Gohir.D11G133600, Gohir.D10G170350, Gohir.D07G058850, Gohir.D06G047400, Gohir.D12G052300, Gohir.D05G118100, Gohir.D10G109800, Gohir.D08G041000, Gohir.A03G091000, Gohir.D09G129800, Gohir.A08G235500, Gohir.D07G018400, Gohir.D05G123300, Gohir.A10G124000, Gohir.D12G206900, Gohir.A05G262400, Gohir.A13G052800, Gohir.A09G033800, Gohir.A02G075300,
Gohir.D04G050800, Gohir.D01G072100, Gohir.A10G079900, Gohir.A09G031900, Gohir.D12G156300, Gohir.D10G039900, Gohir.D11G053400, Gohir.A04G121900, Gohir.D04G005700, Gohir.A02G167400, Gohir.D06G115760, Gohir.D04G098400, Gohir.1Z049618, Gohir.D08G241700, Gohir.D02G011150, Gohir.D01G027400, Gohir.D05G106800, Gohir.D13G238400, Gohir.D09G096300, Gohir.A13G027800, Gohir.D05G103300, Gohir.D03G011400, Gohir.A05G147700, Gohir.D02G082700, Gohir.A10G194700,
Gohir.A03G177200, Gohir.D01G109775, Gohir.D04G129000, Gohir.A01G124900, Gohir.A07G004600, Gohir.D08G172800, Gohir.A08G012601, Gohir.D06G133400, Gohir.A06G082300, Gohir.A01G117900, Gohir.A05G162200, Gohir.A06G082400, Gohir.D05G026700, Gohir.A07G053700, Gohir.A05G363900, Gohir.D05G374500, Gohir.A12G078400, Gohir.A03G035200, Gohir.A10G208000, Gohir.A09G196700, Gohir.A12G252200, Gohir.A07G125100, Gohir.D07G084400, Gohir.D13G027700, Gohir.D06G009200,
Gohir.D08G206700, Gohir.D06G012900, Gohir.A03G035500, Gohir.A04G048200, Gohir.D11G086000, Gohir.D12G203500, Gohir.A08G053700, Gohir.D01G041800, Gohir.D05G150200, Gohir.A12G116300, Gohir.D06G127600, Gohir.A11G303300, Gohir.A04G061500, Gohir.D01G028300, Gohir.D07G221200, Gohir.A11G322400, Gohir.D01G073700, Gohir.D02G049700, Gohir.A05G057800, Gohir.D06G202800, Gohir.D11G213000, Gohir.A06G041800, Gohir.A01G154100, Gohir.A03G163400, Gohir.D10G235816,
Gohir.A07G226300, Gohir.A10G068300, Gohir.A03G100900, Gohir.D02G083100, Gohir.D13G215900, Gohir.A12G208650, Gohir.D08G198000, Gohir.A04G128700, Gohir.A13G208100, Gohir.A13G064566, Gohir.D06G053200, Gohir.A11G028270, Gohir.D06G141900, Gohir.A05G038950, Gohir.D12G186100, Gohir.D06G169000, Gohir.A10G168500, Gohir.D06G189700, Gohir.A12G037700, Gohir.D07G207700, Gohir.A08G070350, Gohir.A11G123700, Gohir.A12G200700, Gohir.A13G148300, Gohir.D05G378300,
Gohir.A06G199000, Gohir.A12G158400, Gohir.A12G271900, Gohir.D05G193500, Gohir.A09G172200, Gohir.D03G142500, Gohir.A09G133600, Gohir.A12G275600, Gohir.D09G040300, Gohir.D07G101401, Gohir.D13G001800, Gohir.D05G077400, Gohir.D11G274000, Gohir.A02G067800, Gohir.D11G009600, Gohir.D03G016100, Gohir.A13G046200, Gohir.A07G077500, Gohir.A11G125500, Gohir.A08G202600, Gohir.A12G196000, Gohir.D06G029700, Gohir.A10G072800, Gohir.D12G136200, Gohir.D05G248550,
Gohir.A12G271400, Gohir.A05G121900, Gohir.D08G247400, Gohir.A13G148000, Gohir.D04G163100, Gohir.A07G076900, Gohir.A11G300300, Gohir.A12G023700, Gohir.A07G196700, Gohir.D11G004633, Gohir.D11G245200, Gohir.D09G107400, Gohir.D08G253300, Gohir.D02G097100, Gohir.D05G063200, Gohir.D10G099700, Gohir.D10G230425, Gohir.D04G173180, Gohir.D07G032450, Gohir.D05G199400, Gohir.D01G023553, Gohir.A09G128700, Gohir.A02G149900, Gohir.D06G100366, Gohir.D11G100800,
Gohir.D07G035800, Gohir.D11G108801, Gohir.A11G043400, Gohir.D07G220300, Gohir.D09G065100, Gohir.A11G130300, Gohir.D05G149800, Gohir.D02G190200, Gohir.D03G154600, Gohir.A13G215700, Gohir.D11G144600, Gohir.A08G121300, Gohir.A10G118550, Gohir.A07G109601, Gohir.D07G046100, Gohir.A12G069700, Gohir.D13G234500, Gohir.D12G099700, Gohir.D05G263250, Gohir.A13G120500, Gohir.A08G060500, Gohir.D02G177200, Gohir.A08G231400, Gohir.D10G213600, Gohir.D11G212100,
Gohir.D11G113700, Gohir.D05G140500, Gohir.A13G029400, Gohir.D06G102100, Gohir.A03G099600, Gohir.D09G066400, Gohir.A12G066900, Gohir.D12G092900, Gohir.A04G031200, Gohir.D08G228000, Gohir.D11G106400, Gohir.A07G007300, Gohir.A12G064700, Gohir.A09G054300, Gohir.A01G052400, Gohir.A10G050900, Gohir.A10G216866, Gohir.A13G173000, Gohir.D09G072100, Gohir.D02G124500, Gohir.D04G095500, Gohir.A13G076400, Gohir.A09G249000, Gohir.D05G108100, Gohir.A11G031300,
Gohir.A03G163101, Gohir.D12G081400, Gohir.D08G018300, Gohir.D04G114700, Gohir.D13G062900, Gohir.D08G143300, Gohir.A01G202600, Gohir.D10G155000, Gohir.A05G390000, Gohir.D07G167600, Gohir.D11G021700, Gohir.A01G217700, Gohir.A13G141600, Gohir.A11G265900, Gohir.D07G123900, Gohir.D13G014100, Gohir.D04G080400, Gohir.A01G010100, Gohir.D03G033000, Gohir.A06G059100, Gohir.D04G015900, Gohir.A11G030971, Gohir.A11G012700, Gohir.A09G096600, Gohir.D13G194400,
Gohir.D12G165300, Gohir.A03G025100, Gohir.D03G048600, Gohir.A12G113400, Gohir.D04G075600, Gohir.D12G089600, Gohir.D05G255900, Gohir.D04G187002, Gohir.A09G009200, Gohir.D05G043200, Gohir.A11G186100, Gohir.D02G114500, Gohir.A11G177200, Gohir.D08G023066, Gohir.D07G084100, Gohir.A12G100400, Gohir.D09G006200, Gohir.D05G316200, Gohir.D13G237450, Gohir.A08G060600, Gohir.A03G099000, Gohir.A07G205266, Gohir.A10G020500, Gohir.A07G122300, Gohir.A01G228700,
Gohir.A07G164300, Gohir.D08G219600, Gohir.A13G058900, Gohir.A11G092500, Gohir.D11G286100, Gohir.A12G095300, Gohir.A07G112100, Gohir.A01G144100, Gohir.A05G187900, Gohir.A05G112200, Gohir.A02G011700, Gohir.A05G213100, Gohir.D12G179220, Gohir.A13G072133, Gohir.A13G036700, Gohir.D11G102200, Gohir.D04G071900, Gohir.D05G206601, Gohir.D11G330250, Gohir.D08G191000, Gohir.A03G011400, Gohir.D05G032000, Gohir.A13G127000, Gohir.D13G124600, Gohir.A04G070400,
Gohir.D06G141250, Gohir.D06G049200, Gohir.A03G183600, Gohir.A13G217801, Gohir.A08G168200, Gohir.A07G148200, Gohir.D06G064200, Gohir.A05G018900, Gohir.A07G131500, Gohir.A02G038301, Gohir.A01G137643, Gohir.A12G055200, Gohir.A13G137500, Gohir.D13G007900, Gohir.A11G008900, Gohir.A12G081000, Gohir.A10G025400, Gohir.D05G153100, Gohir.D05G245600, Gohir.D13G220700, Gohir.D03G109900, Gohir.D08G038500, Gohir.A07G130100, Gohir.A09G171600, Gohir.D02G173700,
Gohir.A10G222200, Gohir.A06G026300, Gohir.A04G048033, Gohir.D05G103700, Gohir.A13G110300, Gohir.D08G149900, Gohir.D12G099200, Gohir.D09G134050, Gohir.D11G136100, Gohir.A08G177500, Gohir.D12G157700, Gohir.D01G016300, Gohir.A10G148500, Gohir.D01G144500, Gohir.D07G129500, Gohir.D07G138000, Gohir.A09G110000, Gohir.D03G095700, Gohir.A06G203900, Gohir.D03G123900, Gohir.D13G210800, Gohir.D05G304400, Gohir.A08G000092, Gohir.D11G064200, Gohir.D11G284400

MapMan bin: RNA biosynthesis
Identifier: 15
Child terms with annotated genes: RNA biosynthesis > DNA-dependent RNA polymerase (Pol) complexes (91); RNA biosynthesis > RNA polymerase I-dependent transcription (14); RNA biosynthesis > RNA polymerase II-dependent transcription (457); RNA biosynthesis > RNA polymerase III-dependent transcription (61); RNA biosynthesis > transcriptional regulation (5560); RNA biosynthesis > organelle machinery (174)
